pseudouridine degradation

Organism: Camellia sinensis
Source: TeaCyc enzyme list, placed on PMN pathways by enzyme name (computationally predicted pathway/genome database)

Steps:
1. pseudouridine + ATP => H+ + pseudouridine 5'-phosphate + ADP (EC 2.7.1.83; PSEUDOURIDINE-KINASE-RXN)
   enzyme: pseudouridine kinase, encoded by CSS0013374
2. H2O + pseudouridine 5'-phosphate => D-ribofuranose 5-phosphate + uracil (EC 4.2.1.70; RXN0-5398)
   enzyme: pseudouridine-5'-phosphate glycosidase, encoded by CSS0001612, CSS0030488, CSS0033482

Genes (4): CSS0013374, CSS0001612, CSS0030488, CSS0033482

Identifier: PWY-6019
Pathway class: Purine Nucleotide Degradation
Evidence in the reference record: computational

Summary (from the reference record of this pathway):
A bewildering number of post-transcriptional modifications are introduced into cellular RNAs by different enzymes [PMID 12581659]. The most abundant post-transcriptional nucleobase modification in cellular RNAs is the isomerization of uridine to pseudouridine, which is carried out by the enzyme pseudouridine synthase in a reaction that does not require any cofactors. In pseudouridine uracil is bound to the to ribose through C5 rather than through N1 as is the case for uridine. The synthase severs the normal glycosidic C-N bond of uridine, flips the uracil moiety along its N3-C6 axis, and forms a glycosidic C-C bond with C5. Pseudouridine is one of few molecules that have a glycosidic C-C bond.

Pseudouridine synthases belong to four different families, which are represented in Escherichia coli by the truA, truB, rluA and rsuA. The only sequence element that is absolutely conserved among the four families of enzymes is a catalytic aspartic acid [PMID 9425056, 11720289, 10428788].

Pseudouridylation is found in organisms from all kingdoms. Mammalian rRNA contains about 100 pseudouridines per ribosome, and tRNAs contain an average of 3 - 4 pseudouridines. While many eukaryotes possess the ability to degrade pseudouridine, mammals appear to have lost this ability, and pseudouridine is excreted in their urine.

Pseudouridine has been shown to serve as a source of uracil for a strain of Escherichia coli that is deficient in pyrimidine synthesis [PMID 4882030]. It was shown that pseudouridine was first phosphorylated by a kinase to pseudouridine 5'-phosphate [PMID 4334133], followed by hydrolysis to D-ribose 5-phosphate and uracil [PMID 4912525]. The genes encoding these two enzymes have been discovered in Escherichia coli UTI89, a uropathogenic strain [PMID 18591240]. The genes were cloned, and the enzymes were purified and characterized, conforming the proposed function.

Similar genes were found in the genomes of many bacteria and almost all eukaryotes [PMID 18591240].
